Corynebacterium auriscanis 23KM0279

Carbohydrate-active enzymes of this genome, by CAZy family (locus or protein name [GenBank protein]).
Taxonomy ID: 99807
Lineage: cellular organisms; Bacteria; Bacillati; Actinomycetota; Actinomycetes; Mycobacteriales; Corynebacteriaceae; Corynebacterium
Glycoside Hydrolases (GH) in 19 proteins; GlycosylTransferases (GT) in 27 proteins; Carbohydrate Esterases (CE) in 4 proteins; Carbohydrate-Binding Modules (CBM) in 2 proteins

GH1 (1): ACEN15_07260 [XSE47652.1]
GH3 (1): ACEN15_08895 [XSE47937.1]
GH13 (3): ACEN15_01250 (TreZ) [XSE48455.1]; ACEN15_01275 (TreY) [XSE48460.1]; ACEN15_04035 [XSE48948.1]
GH23 (1): ACEN15_10265 [XSE48173.1]
GH25 (1): ACEN15_08445 [XSE47858.1]
GH32 (1): ACEN15_04305 [XSE48997.1]
GH65 (1): ACEN15_06705 [XSE47551.1]
GH76 (1): ACEN15_09220 [XSE47992.1]
GH77 (1): ACEN15_00530 [XSE48325.1]
GH183 (1): ACEN15_01515 [XSE48504.1]
GH184 (1): ACEN15_10660 [XSE49358.1]
GHnc (4): ACEN15_04880 (fragment) [XSE49104.1]; ACEN15_07995 (fragment) [XSE47779.1]; ACEN15_04690 [XSE49069.1]; ACEN15_08305 [XSE47831.1]
GT2 (7): ACEN15_07390 [XSE47672.1]; ACEN15_06770 [XSE47564.1]; ACEN15_02010 [XSE48589.1]; ACEN15_05330 [XSE49188.1]; ACEN15_03895 [XSE48921.1]; ACEN15_08660 [XSE49286.1]; ACEN15_06775 [XSE47565.1]
GT4 (9): ACEN15_01020 [XSE48413.1]; ACEN15_08950 [XSE47946.1]; ACEN15_06640 (MshA) [XSE47539.1]; ACEN15_02675 [XSE48706.1]; ACEN15_03875 [XSE48917.1]; ACEN15_06395 [XSE47495.1]; ACEN15_08935 [XSE47943.1]; ACEN15_08860 [XSE47931.1]; ACEN15_04295 (GlgA) [XSE48995.1]
GT20 (1): ACEN15_09885 [XSE48114.1]
GT28 (1): ACEN15_01145 (MurG) [XSE48435.1]
GT39 (1): ACEN15_04915 [XSE49247.1]
GT51 (2): ACEN15_06960 [XSE49269.1]; ACEN15_07575 [XSE49273.1]
GT53 (1): ACEN15_08450 [XSE47859.1]
GT85 (1): ACEN15_08455 [XSE47860.1]
GT87 (2): ACEN15_03585 [XSE48864.1]; ACEN15_08040 [XSE47787.1]
GT119 (2): ACEN15_01140 [XSE48434.1]; ACEN15_07885 [XSE47761.1]
CE1 (2): ACEN15_08685 [XSE47899.1]; ACEN15_08675 [XSE47897.1]
CE14 (2): ACEN15_04375 (MshB) [XSE49011.1]; ACEN15_04620 (McA) [XSE49057.1]
CBM48+GH13 (2): ACEN15_04040 (GlgB) [XSE48949.1]; ACEN15_01290 (GlgX) [XSE48463.1]